AGORA2 Alistipes senegalensis JC50: genome-scale metabolic model of Alistipes senegalensis JC50 (version 2.01)
AGORA2 reconstructs the metabolism of human-associated microbes: drafts from KBase/ModelSEED refined with the DEMETER pipeline (Heinken et al. 2023, PMID 36658342).

The model has 2334 reactions, 1957 metabolites and 561 genes. Metabolites by compartment: cytosol 1139, extracellular space 409, periplasm 409.

Subsystems (reactions, genes):
- Transport, periplasmatic: 812, 0
- Exchange/demand reaction: 415, 98
- Drug metabolism: 348, 6
- Glycerophospholipid metabolism: 101, 15
- Fatty acid synthesis: 92, 7
- Nucleotide interconversion: 41, 22
- Cell wall biosynthesis: 38, 18
- Lipopolysaccharide biosynthesis: 30, 11
- Pyrimidine synthesis: 23, 16
- Glycolysis/gluconeogenesis: 22, 25
- Valine, leucine, and isoleucine metabolism: 20, 11
- Folate metabolism: 19, 11
- Peptide metabolism: 18, 3
- Glycine, serine, alanine, and threonine metabolism: 16, 23
- Citric acid cycle: 15, 11
- NAD metabolism: 15, 10
- Pentose phosphate pathway: 15, 15
- Pyruvate metabolism: 14, 15
- Fructose and mannose metabolism: 14, 19
- Arginine and proline metabolism: 13, 20
- Methionine and cysteine metabolism: 13, 12
- Ubiquinone and other terpenoid-quinone biosynthesis: 13, 0
- Terpenoid backbone biosynthesis: 13, 8
- Purine synthesis: 12, 11
- Histidine metabolism: 11, 9
- Starch and sucrose metabolism: 11, 30
- Phenylalanine metabolism: 11, 10
- Pentose and glucuronate interconversions: 10, 12
- Aminosugar metabolism: 10, 22
- CoA synthesis: 10, 8
- Vitamin B2 metabolism: 10, 11
- Purine catabolism: 8, 6
- Tryptophan metabolism: 8, 7
- Pyrimidine catabolism: 8, 4
- Vitamin B6 metabolism: 7, 7
- Alanine and aspartate metabolism: 7, 9
- Reactions with no subsystem: 7, 0
- Vitamin B12 metabolism: 6, 0
- Glutamate metabolism: 6, 11
- Propanoate metabolism: 5, 9
- Lysine metabolism: 5, 4
- Beta-alanine metabolism: 4, 2
- Cholesterol metabolism: 4, 2
- Galactose metabolism: 4, 24
- Plant polysaccharide degradation: 4, 7
- Inositol phosphate metabolism: 4, 3
- Fatty acid oxidation: 3, 3
- Urea cycle: 3, 2
- Bile acid metabolism: 3, 0
- Glyoxylate and dicarboxylate metabolism: 3, 4
- Nucleotide salvage pathway: 3, 2
- Tyrosine metabolism: 3, 6
- ROS detoxification: 3, 7
- Glutathione metabolism: 2, 3
- Butanoate metabolism: 2, 2
- Nucleotide sugar metabolism: 2, 5
- Oxidative phosphorylation: 2, 0
- Thiamine metabolism: 2, 2
- Aminobenzoate degradation: 1, 1
- Benzoate degradation: 1, 2
- Methane metabolism: 1, 3
- Heparan sulfate degradation: 1, 2
- tRNA Charging: 1, 1
- Tetrahydrobiopterin metabolism: 1, 1
- Miscellaneous: 1, 0
- Squalene and cholesterol synthesis: 1, 1
- Unassigned: 1, 3
- Others: 1, 1
- Sulfur metabolism: 1, 1